Organism: Cellulomonas algicola. Proteins placed by automatic annotation (unreviewed entries).

Sub-pathway: (S)-lactate from pyruvate
Step 1 of 1: L-lactate dehydrogenase (EC 1.1.1.27). Genes: ldh (CTKZ_23640, A0A401V1M1)
  (S)-lactate + NAD(+) = pyruvate + NADH + H(+) [RHEA:23444]

Pathway: pyruvate fermentation to lactate (fermentation) in Cellulomonas algicola.
